Molybdopterin biosynthesis in Aurantiacibacter spongiae

Class: Cofactor biosynthesis. Proteins placed by automatic annotation (unreviewed entries).

Member: molybdopterin synthase (EC 2.8.1.12). Genes: EG799_03730 (A0A3N5CVZ4)
  2 [molybdopterin-synthase sulfur-carrier protein]-C-terminal-Gly-aminoethanethioate + cyclic pyranopterin phosphate + H2O = molybdopterin + 2 [molybdopterin-synthase sulfur-carrier protein]-C-terminal Gly-Gly + 2 H(+) [RHEA:26333]
Member: molybdopterin molybdotransferase (EC 2.10.1.1). Genes: EG799_00965 (A0A3N5CUR3)
  adenylyl-molybdopterin + molybdate = Mo-molybdopterin + AMP + H(+) [RHEA:35047]
Member: GTP 3',8-cyclase (EC 4.1.99.22). Genes: moaA (EG799_03740, A0A3N5DP12)
  GTP + AH2 + S-adenosyl-L-methionine = (8S)-3',8-cyclo-7,8-dihydroguanosine 5'-triphosphate + 5'-deoxyadenosine + L-methionine + A + H(+) [RHEA:49576]
Member: cyclic pyranopterin monophosphate synthase (EC 4.6.1.17). Genes: moaC (EG799_00960, A0A3N5D770)
  (8S)-3',8-cyclo-7,8-dihydroguanosine 5'-triphosphate = cyclic pyranopterin phosphate + diphosphate [RHEA:49580]
Other members. Genes: moaB (EG799_13795, A0A3N5DCN1)
